RNA biosynthesis > transcriptional regulation > Homeobox  transcription factor superfamily > transcription factor (HD-ZIP III)
Hordeum vulgare, MapMan bin assignment (PLAZA 5.0)

Identifier: 15.5.3.2
Parent bin: RNA biosynthesis > transcriptional regulation > Homeobox  transcription factor superfamily

Genes assigned to this bin (5):
- Horvu_MOREX_1H01G262500
- Horvu_MOREX_3H01G173700
- Horvu_MOREX_4H01G547000
- Horvu_MOREX_5H01G057700
- Horvu_MOREX_5H01G548200
